biotin-carboxyl carrier protein assembly in Enterocloster clostridioformis
Subsystem of YL32 (AGStecher/OMM12-Resource), a genome-scale metabolic model of Enterocloster clostridioformis. It holds 6 reactions and 6 genes.

reaction | equation | compartment | EC | gene rule | PMID
rxn05321_c0: Acetyl-CoA carbon-dioxide ligase | Acetyl-CoA + carboxybiotin => Malonyl-CoA + BIOT | cytosol | 2.1.3.15 | (QQQ98178_1 or QQR00591_1) and QQR00590_1 | -
rxn00792_c0: Biotin:CoA ligase (AMP-forming) | ATP + BIOT => PPi + Biotinyl-5-AMP | cytosol | 6.3.4.15 | QQQ99883_1 | -
rxn06864_c0: Biotinyl-5'-AMP:apo-[carboxylase] ligase (AMP-forming) | Biotinyl-5-AMP + Apo-[carboxylase] => H+ + AMP + Holo-[carboxylase] | cytosol | 6.3.4.15 | QQQ99883_1 | -
rxn06672_c0: biotin-carboxyl-carrier-protein:carbon-dioxide ligase (ADP-forming) | ATP + H2CO3 + Holo-[carboxylase] => Phosphate + H+ + ADP + Carboxybiotin-carboxyl-carrier protein | cytosol | 6.3.4.14 | QQQ98177_1 or QQR00593_1 | -
rxn06673_c0: Acetyl-CoA:carbon-dioxide ligase (ADP-forming) | Acetyl-CoA + Carboxybiotin-carboxyl-carrier protein => Malonyl-CoA + Holo-[carboxylase] | cytosol | 2.1.3.15 | (QQQ98178_1 or QQR00591_1) and QQR00590_1 | -
rxn06726_c0: Biotin:apo-[acetyl-CoA:carbondioxide ligase (ADP-forming)] ligase (AMP-forming) | ATP + BIOT + Apo-[acetyl-CoA carboxylase] => PPi + H+ + AMP + Holo-[acetyl-CoA carboxylase] | cytosol | 6.3.4.15 | QQQ99883_1 | -